Organism: Bos taurus
Category: Protein Pathway / Protein/Peptide Hormone-Mediated; Kinase Signaling; Gene Regulatory; Developmental Signaling; Cellular Response
Propagated by homology from SMP0000333

## Summary
The follicle-stimulating hormone receptor (FSHR) is a transmembrane G protein-coupled receptor located in the ovary, testis, and uterus. As its name suggests, the receptor is activated by follicle-stimulating hormone (FSH) and plays an important role in the regulation of reproduction. In the ovaries, FSHRs present on granulosa cells initiate follicular development. In the testis, FSHRs present on Sertoli cells are essential for spermatogenesis. The FSH receptor activates G(s) proteins which leads to the activation of adenylyl cyclase and produces the secondary messenger cAMP. cAMP then activates protein kinase A (PKA) which phosphorylates downstream effectors that lead to a specific cellular response.

## Proteins
Serine/threonine-protein phosphatase PP1-alpha catalytic subunit (PPP1CA, Q3T0E7); Glycoprotein hormones alpha chain (CGA, P01217); Cyclic AMP-responsive element-binding protein 1 (CREB1, O18957); Guanine nucleotide-binding protein G(s) subunit alpha isoforms short (GNAS, Q3SZE7); Guanine nucleotide-binding protein G(I)/G(S)/G(O) subunit gamma-12 (GNG12, A5PJE1); Guanine nucleotide-binding protein G(I)/G(S)/G(T) subunit beta-1 (GNB1, Q3MHF1); Adenylate cyclase type 7 (ADCY7, O02856); cAMP-dependent protein kinase catalytic subunit beta (PRKACB, P24256); Guanine nucleotide-binding protein G(T) subunit gamma-T1 (GNGT1, P02698); Follicle-stimulating hormone receptor (FSHR, P35376)

## Metabolites
Adenosine triphosphate; Guanosine diphosphate; Guanosine triphosphate; Phosphate; Pyrophosphate; cAMP

## Steps
1. Cyclic AMP-responsive element-binding protein 1 (CREB1) => Phosphate + Cyclic AMP-responsive element-binding protein 1 (CREB1); enzyme: cAMP-dependent protein kinase catalytic subunit beta (PRKACB); EC 2.7.11.11; in Nucleus
2. Phosphate + Cyclic AMP-responsive element-binding protein 1 (CREB1) => Cyclic AMP-responsive element-binding protein 1 (CREB1); enzyme: Serine/threonine-protein phosphatase PP1-alpha catalytic subunit (PPP1CA); EC 3.1.3.16; in Nucleus
3. Adenosine triphosphate => cAMP + Pyrophosphate; enzyme: Adenylate cyclase bound to G(s) subunit alpha (ADCY7, GNAS); EC 4.6.1.1; in Cell Membrane
4. cAMP => cAMP-dependent protein kinase catalytic subunit beta (PRKACB) + cAMP; enzyme: cAMP-dependent protein kinase catalytic subunit beta (PRKACB); EC 2.7.11.11; in Cytoplasm
5. Guanosine triphosphate + Follicle-stimulating hormone receptor bound to G protein complex (GNG12, GNAS, FSHR, GNB1) => Guanosine diphosphate + Unknown + Follicle-stimulating hormone receptor (FSHR) + Guanine nucleotide-binding protein gamma-beta (GNB1, GNGT1); in Cell Membrane
6. Unknown => Unknown + Phosphate; enzyme: cAMP-dependent protein kinase catalytic subunit beta (PRKACB); EC 2.7.11.11; in Nucleus
7. Unknown + Phosphate => Unknown; enzyme: Serine/threonine-protein phosphatase PP1-alpha catalytic subunit (PPP1CA); EC 3.1.3.16; in Nucleus
8. Unknown => Adenylate cyclase bound to G(s) subunit alpha (ADCY7, GNAS); spontaneous; in Cell Membrane

## Regulation
Activation (+): Glycoprotein hormones alpha chain (CGA) [Extracellular Space]; Follicle-stimulating hormone activation of follicle-stimulating hormone receptor bound to G protein complex; Follicle-stimulating hormone receptor bound to G protein complex (GNG12, GNAS, FSHR, GNB1) [Cell Membrane]

## Linked pathways
Gamete Generation in Females via cAMP; Spermatogenesis in Males via cAMP; Follicle-stimulating hormone activation of follicle-stimulating hormone receptor bound to G protein complex; Gonad Development via cAMP

## References
PMID 7826612, PMID 3080331, PMID 3081893, PMID 3015900, PMID 3083416, PMID 2414128, PMID 12486123, PMID 7493986, PMID 8557110, PMID 3023347, PMID 2002051, PMID 9521123

Pathway: Intracellular Signalling Through FSH Receptor and Follicle Stimulating Hormone (SMP0108183, PW109225)